Ligases: forming carbon-carbon bonds (EC 6.4) in the metabolic network seed_Seed176299_3 of Agrobacterium fabrum (strain C58 / ATCC 33970) (Agrobacterium tumefaciens (strain C58))

- Pyruvate:carbon-dioxide ligase (ADP-forming) (rxn00250): hydrogencarbonate + ATP + pyruvate <=> ADP + H(+) + oxaloacetate + phosphate [cytoplasm]. Genes: peg.2015. EC 6.4.1.1
- Acetyl-CoA:carbon-dioxide ligase (ADP-forming) (rxn06673): acetyl-CoA + Carboxybiotin-carboxyl-carrier protein <=> malonyl-CoA + Holo-[carboxylase] [cytoplasm]. Genes: peg.4202 and peg.620. EC 6.4.1.2
- Propanoyl-CoA:carbon-dioxide ligase (ADP-forming) (rxn01355): hydrogencarbonate + propanoyl-CoA + ATP => (S)-methylmalonyl-CoA + ADP + H(+) + phosphate [cytoplasm]. Genes: peg.4093. EC 6.4.1.3
- 3-Methylcrotonoyl-CoA:carbon-dioxide ligase (ADP-forming) (rxn02889): hydrogencarbonate + 3-methylbut-2-enoyl-CoA + ATP <=> ADP + 3-methyl-(2E)-glutaconyl-CoA + H(+) + phosphate [cytoplasm]. Genes: peg.3873 or peg.3874. EC 6.4.1.4
